Pathway: Aldosterone-regulated sodium reabsorption - Theropithecus gelada (gelada)
KEGG pathway tge04960
Organism: Theropithecus gelada (gelada) (Eukaryotes > Animals > Mammals > Primates)
Projected from a reference pathway through KEGG orthologs, so not all of it need apply to this organism.
Class: Organismal Systems > Excretory system

Sodium transport across the tight epithelia of Na+ reabsorbing tissues such as the distal part of the kidney nephron and colon is the major factor determining total-body Na+ levels, and thus, long-term blood pressure. Aldosterone plays a major role in sodium and potassium metabolism by binding to epithelial mineralocorticoid receptors (MR) in the renal collecting duct cells localized in the distal nephron, promoting sodium resorption and potassium excretion. Aldosterone enters a target cell and binds MR, which translocates into the nucleus and regulates gene transcription. Activation of MR leads to increased expression of Sgk-1, which phosphorylates Nedd4-2, an ubiquitin-ligase which targets ENAC to proteosomal degradation. Phosphorylated Nedd4-2 dissociates from ENAC, increasing its apical membrane abundance. Activation of MR also leads to increased expression of Na+/K+-ATPase, thus causing a net increase in sodium uptake from the renal filtrate. The specificity of MR for aldosterone is provided by 11beta-HSD2 by the rapid conversion of cortisol to cortisone in renal cortical collecting duct cells. Recently, besides genomic effects mediated by activated MR, rapid aldosterone actions that are independent of translation and transcription have been documented.

[Interactions and regulation (reference wiring, genes placed by orthology)]
  Cortisol activates NR3C2.
  NR3C2 induces expression of SCNN1A/SCNN1B/SCNN1G, SGK1, KRAS, FXYD4 and ATP1A3 group (ATP1A3, ATP1A2, ATP1A4, ATP1A1, ATP1B1, ATP1B2, ATP1B4, ATP1B3, FXYD2).
  SGK1 activates KCNJ1.
  SGK1 inhibits NEDD4L by phosphorylation.
  NEDD4L ubiquitinates SCNN1A/SCNN1B/SCNN1G.
  KRAS indirectly activates PIK3R2 group (PIK3R2, PIK3R3, PIK3R1, PIK3CA, PIK3CB, PIK3CD).
  PIK3R2 group activates Phosphatidylinositol-3,4,5-trisphosphate.
  Aldosterone activates NR3C2.
  SFN binds NEDD4L.
  IGF1 activates INSR.
  INSR activates IRS1.
  IRS1 activates PIK3R2 group.

[Genes]
  HSD11B2 (112613784): corticosteroid 11-beta-dehydrogenase isozyme 2 [K00071; EC 1.1.1.-]
  PIK3CA (112618874): phosphatidylinositol 4,5-bisphosphate 3-kinase catalytic subunit alpha isoform [K00922; EC 2.7.1.153]
  PIK3CB (112619294): phosphatidylinositol 4,5-bisphosphate 3-kinase catalytic subunit beta isoform [K00922; EC 2.7.1.153]
  PIK3CD (112634042): phosphatidylinositol 4,5-bisphosphate 3-kinase catalytic subunit delta isoform [K00922; EC 2.7.1.153]
  FXYD2 (112605722): sodium/potassium-transporting ATPase subunit gamma (FXYD domain-containing ion transport regulator 2) [K01538]
  ATP1A3 (112612104): sodium/potassium-transporting ATPase subunit alpha-3 isoform X1 [K01539; EC 7.2.2.13]
  ATP1A2 (112619193): sodium/potassium-transporting ATPase subunit alpha-2 isoform X1 [K01539; EC 7.2.2.13]
  ATP1A4 (112619203): sodium/potassium-transporting ATPase subunit alpha-4 [K01539; EC 7.2.2.13]
  ATP1A1 (112623023): sodium/potassium-transporting ATPase subunit alpha-1 isoform X1 [K01539; EC 7.2.2.13]
  ATP1B1 (112610087): sodium/potassium-transporting ATPase subunit beta-1 isoform X1 [K01540]
  ATP1B2 (112610200): sodium/potassium-transporting ATPase subunit beta-2 isoform X1 [K01540]
  ATP1B4 (112615984): protein ATP1B4 isoform X1 [K01540]
  ATP1B3 (112619552): sodium/potassium-transporting ATPase subunit beta-3 [K01540]
  PIK3R2 (112612001): phosphatidylinositol 3-kinase regulatory subunit beta isoform X1 [K02649]
  PIK3R3 (112614522): phosphatidylinositol 3-kinase regulatory subunit gamma isoform X1 [K02649]
  PIK3R1 (112625914): phosphatidylinositol 3-kinase regulatory subunit alpha isoform X1 [K02649]
  PRKCA (112609643): protein kinase C alpha type [K02677; EC 2.7.11.13]
  MAPK3 (112614214): mitogen-activated protein kinase 3 isoform X1 [K04371; EC 2.7.11.24]
  MAPK1 (112632792): mitogen-activated protein kinase 1 isoform X1 [K04371; EC 2.7.11.24]
  INSR (112613164): insulin receptor isoform X1 [K04527; EC 2.7.10.1]
  SCNN1A (112635095): amiloride-sensitive sodium channel subunit alpha [K04824]
  SCNN1B (112614392): amiloride-sensitive sodium channel subunit beta [K04825]
  SCNN1G (112614529): amiloride-sensitive sodium channel subunit gamma [K04827]
  KCNJ1 (112606226): potassium inwardly-rectifying channel subfamily J member 1 [K04995]
  IGF1 (112635504): insulin-like growth factor I isoform X1 [K05459]
  SFN (112606392): 14-3-3 protein sigma [K06644]
  KRAS (112634105): GTPase KRas isoform X1 [K07827]
  NR3C2 (112624577): mineralocorticoid receptor isoform X1 [K08555]
  SGK1 (112623602): serine/threonine-protein kinase Sgk1 isoform X1 [K13302; EC 2.7.11.1]
  NEDD4L (112611298): E3 ubiquitin-protein ligase NEDD4-like isoform X1 [K13305; EC 2.3.2.26]
  NHERF2 (112614278): sodium/hydrogen exchange regulatory cofactor NHE-RF2 [K13358]
  FXYD4 (112631850): FXYD domain containing ion transport regulator 4 [K13359]
  IRS1 (112636552): insulin receptor substrate 1 [K16172]
  PRKCB (112614190): protein kinase C beta type isoform X1 [K19662; EC 2.7.11.13]
  PRKCG (112613317): protein kinase C gamma type [K19663; EC 2.7.11.13]
